# Protein biosynthesis > ribosome biogenesis > small ribosomal subunit (SSU) > SSU processome > pre-40S ribosomal subunit nuclear assembly > UtpC module

Organism: Petunia axillaris
Source: MapMan bin assignment (PLAZA 5.0)

Protein biosynthesis > ribosome biogenesis > small ribosomal subunit (SSU) > SSU processome > pre-40S ribosomal subunit nuclear assembly > UtpC module > assembly factor (UTP22) (1):
Peaxi162Scf00366g00125

Protein biosynthesis > ribosome biogenesis > small ribosomal subunit (SSU) > SSU processome > pre-40S ribosomal subunit nuclear assembly > UtpC module > assembly factor (RRP7) (2):
Peaxi162Scf01056g00019, Peaxi162Scf00479g00439

Identifier: 17.1.3.2.1.4
Parent bin: Protein biosynthesis > ribosome biogenesis > small ribosomal subunit (SSU) > SSU processome > pre-40S ribosomal subunit nuclear assembly
Child terms with annotated genes: Protein biosynthesis > ribosome biogenesis > small ribosomal subunit (SSU) > SSU processome > pre-40S ribosomal subunit nuclear assembly > UtpC module > assembly factor (UTP22) (1); Protein biosynthesis > ribosome biogenesis > small ribosomal subunit (SSU) > SSU processome > pre-40S ribosomal subunit nuclear assembly > UtpC module > assembly factor (RRP7) (2)
